UMP biosynthesis via de novo pathway in Xenorhabdus bovienii str. kraussei Quebec

Class: Pyrimidine metabolism. Proteins placed by automatic annotation (unreviewed entries).

Sub-pathway: (S)-dihydroorotate from bicarbonate
Step 1 of 3: carbamoyl-phosphate synthase (glutamine-hydrolyzing) (EC 6.3.5.5); glutaminase (EC 3.5.1.2). Genes: carA (XBKQ1_580033, A0A077PLP9)
  hydrogencarbonate + L-glutamine + 2 ATP + H2O = carbamoyl phosphate + L-glutamate + 2 ADP + phosphate + 2 H(+) [RHEA:18633]
  L-glutamine + H2O = L-glutamate + NH4(+) [RHEA:15889]
Step 1 of 3: carbamoyl-phosphate synthase (glutamine-hydrolyzing) (EC 6.3.5.5); carbamoyl-phosphate synthase (ammonia) (EC 6.3.4.16). Genes: carB (XBKQ1_580034, A0A077PLY7)
  hydrogencarbonate + L-glutamine + 2 ATP + H2O = carbamoyl phosphate + L-glutamate + 2 ADP + phosphate + 2 H(+) [RHEA:18633]
  hydrogencarbonate + NH4(+) + 2 ATP = carbamoyl phosphate + 2 ADP + phosphate + 2 H(+) [RHEA:18029]
Step 2 of 3: aspartate carbamoyltransferase (EC 2.1.3.2). Genes: pyrB (XBKQ1_2320029, A0A077P5M3)
  carbamoyl phosphate + L-aspartate = N-carbamoyl-L-aspartate + phosphate + H(+) [RHEA:20013]
Step 3 of 3: dihydroorotase (EC 3.5.2.3). Genes: pyrC (XBKQ1_740005, A0A077PPR0)
  (S)-dihydroorotate + H2O = N-carbamoyl-L-aspartate + H(+) [RHEA:24296]

Sub-pathway: orotate from (S)-dihydroorotate (quinone route)
Step 1 of 1: dihydroorotate dehydrogenase (quinone) (EC 1.3.5.2). Genes: pyrD (XBKQ1_2650029, A0A077PHG0)
  (S)-dihydroorotate + a quinone = orotate + a quinol [RHEA:30187]

Sub-pathway: UMP from orotate
Step 1 of 2: orotate phosphoribosyltransferase (EC 2.4.2.10). Genes: pyrE (XBKQ1_2100022, A0A077PF85)
  orotidine 5'-phosphate + diphosphate = orotate + 5-phospho-alpha-D-ribose 1-diphosphate [RHEA:10380]
Step 2 of 2: orotidine-5'-phosphate decarboxylase (EC 4.1.1.23). Genes: pyrF (XBKQ1_120027, A0A077P1V5)
  orotidine 5'-phosphate + H(+) = UMP + CO2 [RHEA:11596]

Not placed at a step:
Other members. Genes: XBKQ1_580029 (A0A077PLY1)
